AGORA2 Streptococcus constellatus subsp pharyngis SK1060: genome-scale metabolic model of Streptococcus constellatus subsp pharyngis SK1060 (version 2.01)
AGORA2 reconstructs the metabolism of human-associated microbes: drafts from KBase/ModelSEED refined with the DEMETER pipeline (Heinken et al. 2023, PMID 36658342).

The model has 1006 reactions, 933 metabolites and 672 genes. Metabolites by compartment: cytosol 812, extracellular space 121.

Subsystems (reactions, genes):
- Exchange/demand reaction: 132, 135
- Transport, extracellular: 128, 96
- Glycerophospholipid metabolism: 113, 16
- Fatty acid synthesis: 89, 7
- Cell wall biosynthesis: 59, 30
- Nucleotide interconversion: 59, 38
- Glycolysis/gluconeogenesis: 32, 46
- Pyrimidine synthesis: 24, 20
- Peptide metabolism: 18, 2
- Pyruvate metabolism: 17, 30
- Starch and sucrose metabolism: 17, 14
- Pentose phosphate pathway: 15, 19
- Aminosugar metabolism: 14, 17
- Folate metabolism: 14, 15
- Arginine and proline metabolism: 13, 10
- Valine, leucine, and isoleucine metabolism: 12, 9
- Phenylalanine metabolism: 12, 19
- CoA synthesis: 11, 15
- Methionine and cysteine metabolism: 11, 14
- Purine synthesis: 11, 11
- NAD metabolism: 11, 11
- Glycine, serine, alanine, and threonine metabolism: 10, 15
- Pyrimidine catabolism: 10, 9
- Fructose and mannose metabolism: 9, 9
- Propanoate metabolism: 8, 8
- Galactose metabolism: 8, 13
- Fatty acid oxidation: 8, 4
- Citric acid cycle: 8, 5
- Purine catabolism: 7, 6
- Vitamin B12 metabolism: 7, 1
- Alanine and aspartate metabolism: 7, 8
- Pentose and glucuronate interconversions: 6, 6
- Squalene and cholesterol synthesis: 6, 10
- Vitamin B6 metabolism: 5, 5
- Butanoate metabolism: 5, 9
- Reactions with no subsystem: 5, 26
- Drug metabolism: 5, 3
- Terpenoid backbone biosynthesis: 5, 1
- Tyrosine metabolism: 4, 14
- Tryptophan metabolism: 4, 4
- Nucleotide salvage pathway: 4, 4
- Glutathione metabolism: 4, 5
- Cholesterol metabolism: 4, 2
- Vitamin B2 metabolism: 4, 5
- Glutamate metabolism: 4, 4
- Thiamine metabolism: 4, 10
- Lysine metabolism: 3, 2
- Urea cycle: 3, 2
- Histidine metabolism: 3, 5
- Lipopolysaccharide biosynthesis: 3, 3
- Inositol phosphate metabolism: 3, 1
- Ascorbate and aldarate metabolism: 2, 2
- Nucleotide sugar metabolism: 2, 2
- Ubiquinone and other terpenoid-quinone biosynthesis: 2, 2
- Unassigned: 2, 3
- ROS detoxification: 2, 3
- Sulfur metabolism: 2, 6
- Beta-alanine metabolism: 1, 1
- Biotin metabolism: 1, 5
- Heme synthesis: 1, 1
- tRNA Charging: 1, 1
- Miscellaneous: 1, 1
- O-glycan degradation: 1, 3
- Nitrogen metabolism: 1, 1
- Glyoxylate and dicarboxylate metabolism: 1, 1
- Oxidative phosphorylation: 1, 1
- Plant polysaccharide degradation: 1, 2
- Vitamin A metabolism: 1, 6
- Lipoate metabolism: 1, 1
- Carbon fixation in photosynthetic organisms: 1, 1
- Others: 1, 2
- CoA catabolism: 1, 1
- Bile acid synthesis: 1, 6

Biomass reaction biomass105: 0.0079397 10-Formyltetrahydrofolate + 0.0079397 2-Demethylmenaquinone 8 + 0.0079397 5-Methyltetrahydrofolate + 0.0079397 acyl carrier protein + 0.0018061 Peptidoglycan polymer (n subunits) + 0.0079397 Adenosylcobalamin + 0.0018061 Anteisoheptadecanoyllipoteichoic acid (n=24), linked, unsubstituted + 0.0018061 Anteisoheptadecanoyllipoteichoic acid (n=24), linked, N-acetyl-D-glucosamine + 0.0018061 Anteisoheptadecanoyllipoteichoic acid (n=24), linked, D-alanine substituted + 0.0018061 Anteisoheptadecanoyllipoteichoic acid (n=24), linked, glucose substituted + 0.26756 L-alanine + 0.0079397 S-Adenosyl-L-methionine + 0.1934 L-arginine + 0.14833 L-asparagine + 0.14833 L-aspartate + 41.2914 ATP + 0.0079397 calcium(2+) + 0.0079397 Chloride + 0.0085871 cardiolipin (tetraoctadecanoyl, n-C18:0) + 0.0085871 cardiolipin (14-methyl-hexadecanoyl, anteiso-C17) + 0.0085871 cardiolipin (15-methyl-hexadecanoyl, iso-C17) + 0.0079397 Coenzyme A + 0.0079397 Co2+ + 0.026124 CTP + 0.0079397 Cu2+ + 0.056954 L-cysteine + 0.016666 dATP + 0.010211 dCTP + 0.010211 dGTP + DNA replication + 0.016666 dTTP + 0.0079397 Flavin adenine dinucleotide oxidized + 0.0079397 Fe2+ + 0.0079397 Fe3+ + 0.26101 L-glutamine + 0.26101 L-glutamate + 0.40933 Glycine + 0.0018061 glycerol teichoic acid (n=45), linked, unsubstituted + 0.0018061 glycerol teichoic acid (n=45), linked, D-ala substituted + 0.0018061 glycerol teichoic acid (n=45), linked, glucose substituted + 0.0079397 Reduced glutathione + 0.042403 GTP + 41.257 proton + 0.081948 L-histidine + 0.0018061 Isoheptadecanoyllipoteichoic acid (n=24), linked, unsubstituted + 0.0018061 Isoheptadecanoyllipoteichoic acid (n=24), linked, N-acetyl-D-glucosamine + 0.0018061 Isoheptadecanoyllipoteichoic acid (n=24), linked, D-alanine substituted + 0.0018061 Isoheptadecanoyllipoteichoic acid (n=24), linked, glucose substituted + 0.27043 L-isoleucine + 0.0079397 potassium + 0.34746 L-leucine + 0.3237 L-lysine + 0.1135 L-methionine + 0.0079397 magnesium + 0.0079397 Mn2+ + 0.0079397 Menaquinone 8 + 0.0079397 Nicotinamide adenine dinucleotide + 0.0079397 Nicotinamide adenine dinucleotide phosphate + 0.0085871 phosphatidylethanolamine (dioctadecanoyl, n-C18:0) + 0.0085871 Phosphatidylethanolamine (14-methyl-hexadecanoyl, anteiso-C17) + 0.0085871 Phosphatidylethanolamine (15-methyl-hexadecanoyl, iso-C17) + 0.0085871 Phosphatidylglycerol (dioctadecanoyl, n-C18:0) + 0.0085871 Phosphatidylglycerol (14-methyl-hexadecanoyl, anteiso-C17) + 0.0085871 Phosphatidylglycerol (15-methyl-hexadecanoyl, iso-C17) + 0.17619 L-phenylalanine + 0.0079397 Protoheme + 0.16103 L-proline + Protein biosynthesis + 0.0079397 Putrescine + 0.0079397 Pyridoxal 5-phosphate + 0.0079397 Ubiquinone-8 + 0.0079397 Riboflavin + RNA transcription + 0.21675 L-serine + 0.0079397 Siroheme + 0.0079397 sulfate + 0.0079397 Spermidine + 0.0018061 Stearoyllipoteichoic acid (n=24), linked, unsubstituted + 0.0018061 Stearoyllipoteichoic acid (n=24), linked, N-acetyl-D-glucosamine + 0.0018061 Stearoyllipoteichoic acid (n=24), linked, D-alanine substituted + 0.0018061 Stearoyllipoteichoic acid (n=24), linked, glucose substituted + 0.0018061 minor teichoic acid (acetylgalactosamine glucose phosphate, n=30) + 0.0079397 5,6,7,8-Tetrahydrofolate + 0.0079397 Thiamine diphosphate + 0.18684 L-threonine + 0.054496 L-tryptophan + 0.11104 L-tyrosine + 0.0018061 Undecaprenyl diphosphate + 0.028225 UTP + 0.30772 L-valine + 0.0079397 Zinc => 0.0072242 Peptidoglycan polymer (n-1 subunits) + 41.257 ADP + 0.0079397 apoprotein + Produced biomass + 0.0079397 Cobinamide + 0.0079397 5,6-Dimethylbenzimidazole + 45.354 Water + 41.2491 hydrogenphosphate + 0.1849 Diphosphate